# Protein homeostasis > protein quality control > ribosome-associated chaperone activities > co-chaperone (Jjj1)

Organism: Aegilops tauschii
Source: MapMan bin assignment (PLAZA 5.0)

Genes assigned to this bin (1):
- AET5Gv20276300

Identifier: 19.1.2.2
Parent bin: Protein homeostasis > protein quality control > ribosome-associated chaperone activities
